Organism: Streptomyces sviceus ATCC 29083. Proteins placed by automatic annotation (unreviewed entries).

Sub-pathway: 2,5-dioxopentanoate from D-glucarate
Step 2 of 2: 5-dehydro-4-deoxyglucarate dehydratase (EC 4.2.1.41). Genes: SSEG_01870 (B5HR35), SSEG_09384 (B5HXG8), SSEG_10076 (B5I605)
  5-dehydro-4-deoxy-D-glucarate + H(+) = 2,5-dioxopentanoate + CO2 + H2O [RHEA:24608]

Pathway: D-glucarate degradation (carbohydrate acid metabolism) in Streptomyces sviceus ATCC 29083.
